# RNA biosynthesis > RNA polymerase III-dependent transcription > TFIIIc transcription factor complex > component TFC2/YY1

Organism: Zea mays
Source: MapMan bin assignment (PLAZA 5.0)

Genes assigned to this bin (3):
- LOC103653625 (zinc finger transcription factor YY1)
- LOC100216676 (WREBP-2 protein)
- LOC100193305 (transcription repressor TRM protein)

Identifier: 15.4.4.2
Parent bin: RNA biosynthesis > RNA polymerase III-dependent transcription > TFIIIc transcription factor complex
